RNA processing > organelle machinery > RNA homeostasis
Solanum lycopersicum, MapMan bin assignment (MapMan store resource 539)

Identifier: 16.6.3
Parent bin: RNA processing > organelle machinery
Child terms with annotated genes: RNA processing > organelle machinery > RNA homeostasis > ribonuclease activities (8); RNA processing > organelle machinery > RNA homeostasis > mitochondrial mRNA stabilisation (2); RNA processing > organelle machinery > RNA homeostasis > plastidial mRNA stabilisation (13)

RNA processing > organelle machinery > RNA homeostasis > ribonuclease activities (8):
LOC544217, Solyc08g066140, LOC101264202, LOC101261569, Solyc08g066120, LOC100136876, LOC101256146, LOC101253094

RNA processing > organelle machinery > RNA homeostasis > mitochondrial mRNA stabilisation (2):
- LOC101256668 (pentatricopeptide repeat-containing protein At1g52620)
- Solyc02g081250

RNA processing > organelle machinery > RNA homeostasis > plastidial mRNA stabilisation (13):
- LOC101245210 (pentatricopeptide repeat-containing protein)
- LOC101245385 (pentatricopeptide repeat-containing protein)
- LOC101245785 (28 kDa ribonucleoprotein, chloroplastic)
- LOC101245790 (29 kDa ribonucleoprotein A, chloroplastic)
- LOC101250878 (28 kDa ribonucleoprotein, chloroplastic)
- LOC101251698 (pentatricopeptide repeat-containing protein At3g59040)
- LOC101251873 (protein high chlorophyll fluorescent 107)
- LOC101255645 (29 kDa ribonucleoprotein B, chloroplastic)
- LOC101261547 (33 kDa ribonucleoprotein, chloroplastic)
- LOC101263198 (protein PIGMENT DEFECTIVE 338, chloroplastic)
- LOC101263225 (pentatricopeptide repeat-containing protein At2g18940, chloroplastic)
- LOC101264082 (pentatricopeptide repeat-containing protein At4g16390, chloroplastic)
- Solyc09g007320
